# Two-component system - Serratia surfactantfaciens
KEGG pathway ssur02020
Organism: Serratia surfactantfaciens (Prokaryotes > Bacteria > Enterobacteria > Serratia)
Derived from the reference map by orthology, which does not show that the pathway is active here.
Class: Environmental Information Processing > Signal transduction

Two-component signal transduction systems enable bacteria to sense, respond, and adapt to changes in their environment or in their intracellular state. Each two-component system consists of a sensor protein-histidine kinase (HK) and a response regulator (RR). In the prototypical two-component pathway, the sensor HK phosphorylates its own conserved His residue in response to a signal(s) in the environment. Subsequently, the phosphoryl group of HK is transferred onto a specific Asp residue on the RR. The activated RR can then effect changes in cellular physiology, often by regulating gene expression. Two-component pathways thus often enable cells to sense and respond to stimuli by inducing changes in transcription.

Interactions and regulation (reference wiring, genes placed by orthology):
* Orthophosphate is linked to phoR (relation type not given).
* phoR activates ATE40_001685 [phoB] by phosphorylation.
* ATE40_001685 [phoB] induces expression of ATE40_017770 [ALP]/ATE40_004345 [ALP].
* Nitrate/Nitrite is linked to ATE40_011105 [narX] and ATE40_014660 [narQ] (relation type not given).
* ATE40_011105 [narX] activates ATE40_011110 [narL] by phosphorylation.
* ATE40_011110 [narL] represses expression of ATE40_022475 [frdA], ATE40_022470 [frdB], ATE40_022465 [frdC] and ATE40_022460 [frdD].
* ATE40_011110 [narL] induces expression of ATE40_011035 [narG], ATE40_011030 [narH], ATE40_011025 [narJ] and ATE40_011020 [narI].
* ATE40_014660 [narQ] activates ATE40_014665 [narP] and ATE40_011110 [narL] by phosphorylation.
* Magnesium cation is linked to ATE40_006740 [phoQ] (relation type not given).
* ATE40_006740 [phoQ] activates ATE40_006745 [phoP] by phosphorylation.
* ATE40_006745 [phoP] induces expression of ATE40_001400 [phoN].
* Polymyxin B is linked to ATE40_006740 [phoQ] (relation type not given).
* Potassium cation is linked to ATE40_019485 [envZ] (relation type not given).
* ATE40_019485 [envZ] activates ATE40_019490 [ompR] by phosphorylation.
* ATE40_019490 [ompR] induces expression of ATE40_013490 [ompC] and ATE40_005355 [ompF].
* D-Glucose 6-phosphate is linked to ATE40_021395 [uhpC]/ATE40_003325 [uhpC] (relation type not given).
* ATE40_021395 [uhpC]/ATE40_003325 [uhpC] activates ATE40_021390 [uhpB].
* ATE40_021390 [uhpB] activates ATE40_021385 [uhpA] by phosphorylation.
* L-Fucose is linked to ATE40_003330 [fusK] (relation type not given).
* ATE40_003330 [fusK] activates ATE40_003335 [fusR] by phosphorylation.
* ATE40_009610 [rstB] activates ATE40_009605 [rstA] by phosphorylation.
* ATE40_020310 [cpxA] activates ATE40_020305 [cpxR] by phosphorylation.
* ATE40_020305 [cpxR] induces expression of ATE40_000505 [degP] and ATE40_017975 [mzrA].
* ATE40_017975 [mzrA] activates ATE40_019485 [envZ].
* ATE40_016720 [creC] activates ATE40_016725 [creB] by phosphorylation.
* D-Glucose is linked to the complex of ATE40_013515 [rcsC] + rcsF (relation type not given).
* The complex of ATE40_013515 [rcsC] + rcsF activates ATE40_013505 [rcsD] by phosphorylation.
* ATE40_013505 [rcsD] activates the complex of rcsA/ATE40_014695 [rcsA] + ATE40_013510 [rcsB]/ATE40_005560 [rcsB] by phosphorylation.
* ATE40_000785 [csrA] induces expression of ATE40_000510 [barA].
* ATE40_000510 [barA] activates ATE40_005790 [uvrY] by phosphorylation.
* Fe3+ is linked to ATE40_022785 [basS] (relation type not given).
* ATE40_022785 [basS] activates ATE40_022790 [basR] by phosphorylation.
* ATE40_022790 [basR] induces expression of ATE40_007620 [arnB].
* ATE40_014960 [baeS] activates ATE40_014965 [baeR] by phosphorylation.
* ATE40_014965 [baeR] induces expression of ATE40_014955 [mdtD] and ATE40_014675 [acrD].
* ATE40_014965 [baeR] represses expression of ATE40_014940 [mdtA], ATE40_014945 [mdtB] and ATE40_014950 [mdtC].
* ATE40_003040 [fimZ] induces expression of ATE40_008155 [ampC].
* L-Noradrenaline/L-Adrenaline activates ATE40_017210 [qseC].
* ATE40_017210 [qseC] activates ATE40_017215 [qseB] by phosphorylation.
* ATE40_017215 [qseB] induces expression of ATE40_011265 [fliC], ATE40_011260 [fliA], ATE40_011530 [motA], ATE40_011540 [flhD] and ATE40_011535 [flhC].
* Potassium cation activates ATE40_002790 [kdpD].
* ATE40_002790 [kdpD] activates ATE40_002785 [kdpE] by phosphorylation.
* ATE40_002785 [kdpE] induces expression of ATE40_002805 [kdpA], ATE40_002800 [kdpB], ATE40_002795 [kdpC] and ATE40_002810 [kdpF].
* Ubiquinone/Menaquinone/2-Demethylmenaquinone inhibits ATE40_018060 [arcB].
* ATE40_018060 [arcB] activates ATE40_023920 [arcA] by phosphorylation.
* ATE40_013895 [tctE] activates ATE40_013900 [tctD] by phosphorylation.
* ATE40_013900 [tctD] induces expression of ATE40_013920 [tctA], ATE40_013915 [tctB] and ATE40_013910 [tctC].
* ATE40_016225 [glnD] activates ATE40_015380 [glnB].
* ATE40_015380 [glnB] activates ATE40_020590 [glnL].
* ATE40_020590 [glnL] activates ATE40_020595 [glnG] by phosphorylation.
* ATE40_020595 [glnG] induces expression of ATE40_020585 [glnA].
* Nitrogen is linked to ATE40_020590 [glnL] (relation type not given).
* L-Noradrenaline/L-Adrenaline is linked to ATE40_017210 [qseC] (relation type not given).
* ATE40_017210 [qseC] indirectly activates ATE40_015400 [glrK].
* ATE40_015400 [glrK] activates the complex of ATE40_015390 [glrR] + ATE40_018190 [rpoN] by phosphorylation.
* The complex of ATE40_011520 [cheA] + ATE40_008615 [tsr] group (ATE40_008615 [tsr], ATE40_022715 [tsr], ATE40_011510 [tsr], ATE40_021075 [tar], ATE40_022420 [tap], ATE40_011505 [tap], ATE40_004125 [mcp]) + ATE40_011515 [cheW] activates ATE40_011490 [cheY] and ATE40_011495 [cheB] by phosphorylation.
* ATE40_011495 [cheB] inhibits ATE40_008615 [tsr] group by demethylation.
* ATE40_011500 [cheR] activates ATE40_008615 [tsr] group by methylation.
* Citrate is linked to ATE40_015900 [dpiB] (relation type not given).
* ATE40_015900 [dpiB] activates dpiA by phosphorylation.
* dpiA induces expression of ATE40_012640 [citC], ATE40_012635 [citD], ATE40_012630 [citE], ATE40_012625 [citF], ATE40_012620 [citX], ATE40_012615 [citG] and ATE40_012610 [citT].
* Fumarate is linked to ATE40_006440 [dcuS] (relation type not given).
* ATE40_006440 [dcuS] activates ATE40_006435 [dcuR] by phosphorylation.
* ATE40_006435 [dcuR] induces expression of ATE40_005835 [dcuB].
* Tetrathionate is linked to ATE40_013340 [ttrS] (relation type not given).
* ATE40_013340 [ttrS] activates ATE40_013345 [ttrR] by phosphorylation.
* ATE40_013345 [ttrR] induces expression of ATE40_013325 [ttrA], ATE40_013335 [ttrB] and ATE40_013330 [ttrC].
* ATE40_011440 [flgM] inhibits ATE40_011260 [fliA].

Genes:
* phoR (ATE40_001690): two-component system sensor histidine kinase PhoR [K07636; EC 2.7.13.3]
* ATE40_001685: phosphate regulon transcriptional regulatory protein PhoB [K07657]
* ATE40_017770: alkaline phosphatase [K01077; EC 3.1.3.1]
* ATE40_004345: alkaline phosphatase [K01077; EC 3.1.3.1]
* ATE40_020810: phosphate ABC transporter substrate-binding protein PstS [K02040]
* ATE40_001695: phosphate ABC transporter substrate-binding protein [K02040]
* ATE40_006740: sensor protein PhoQ [K07637; EC 2.7.13.3]
* ATE40_006745: DNA-binding response regulator [K07660]
* ATE40_001400: phosphatase [K09474; EC 3.1.3.2]
* ATE40_019485: two-component system sensor histidine kinase EnvZ [K07638; EC 2.7.13.3]
* ATE40_019490: two-component system response regulator OmpR [K07659]
* ATE40_013490: porin OmpC [K09475]
* ATE40_005355: porin [K09476]
* ATE40_020310: two-component system sensor histidine kinase CpxA [K07640; EC 2.7.13.3]
* ATE40_020305: DNA-binding response regulator [K07662]
* ATE40_017975: modulator protein [K25864]
* ATE40_009610: two-component system sensor histidine kinase RstB [K07639; EC 2.7.13.3]
* ATE40_009605: two-component system response regulator RstA [K07661]
* ATE40_000505: serine endoprotease [K04771; EC 3.4.21.107]
* ATE40_016720: two-component system sensor histidine kinase CreC [K07641; EC 2.7.13.3]
* ATE40_016725: two-component system response regulator CreB [K07663]
* ATE40_014960: two-component system sensor histidine kinase BaeA [K07642; EC 2.7.13.3]
* ATE40_014965: two-component system response regulator BaeR [K07664]
* ATE40_014940: multidrug transporter subunit MdtA [K07799]
* ATE40_014945: multidrug transporter subunit MdtB [K07788]
* ATE40_014950: multidrug transporter subunit MdtC [K07789]
* ATE40_014955: multidrug transporter subunit MdtD [K18326]
* ATE40_014675: aminoglycoside/multidrug transporter subunit AcrD [K18324]
* ATE40_022785: two-component system sensor histidine kinase BasS [K07643; EC 2.7.13.3]
* ATE40_022790: two-component system response regulator BasR [K07771]
* ATE40_007620: UDP-4-amino-4-deoxy-L-arabinose--oxoglutarate aminotransferase [K07806; EC 2.6.1.87]
* ATE40_017210: two-component system sensor histidine kinase QseC [K07645; EC 2.7.13.3]
* ATE40_017215: two-component system response regulator QseB [K07666]
* ATE40_011540: flagellar transcriptional activator FlhD [K02403]
* ATE40_011535: transcriptional regulator FlhC [K02402]
* ATE40_011265: flagellin [K02406]
* ATE40_011260: RNA polymerase sigma factor FliA [K02405]
* ATE40_011530: flagellar motor stator protein MotA [K02556]
* ATE40_002790: two-component system sensor histidine kinase KdbD [K07646; EC 2.7.13.3]
* ATE40_002785: two-component system response regulator KdpE [K07667]
* ATE40_002805: potassium-transporting ATPase subunit KdpA [K01546]
* ATE40_002800: potassium-transporting ATPase subunit B [K01547; EC 7.2.2.6]
* ATE40_002795: potassium-transporting ATPase subunit C [K01548]
* ATE40_002810: potassium-transporting ATPase subunit F [K01545]
* ATE40_013175: cytochrome C [K03532]
* ATE40_018060: aerobic respiration two-component sensor histidine kinase ArcB [K07648; EC 2.7.13.3]
* ATE40_023920: two-component system response regulator ArcA [K07773]
* ATE40_013895: histidine kinase [K07649; EC 2.7.13.3]
* ATE40_013900: DNA-binding response regulator [K07774]
* ATE40_013920: tripartite tricarboxylate transporter TctA [K07793]
* ATE40_013915: hypothetical protein [K07794]
* ATE40_013910: tricarboxylic transporter [K07795]
* dnaA (ATE40_020900): chromosomal replication initiation protein DnaA [K02313]
* ATE40_022295: outer membrane receptor protein [K19611]
* ATE40_015900: histidine kinase [K07700; EC 2.7.13.3]
* dpiA (ATE40_012645): two-component response regulator DpiA [K07702]
* dpiA (ATE40_015905): two-component response regulator DpiA [K07702]
* ATE40_012640: [citrate (pro-3S)-lyase] ligase [K01910; EC 6.2.1.22]
* ATE40_012635: citrate lyase acyl carrier protein [K01646]
* ATE40_012630: citrate (pro-3S)-lyase subunit beta [K01644; EC 4.1.3.34]
* ATE40_012625: citrate lyase subunit alpha [K01643; EC 2.8.3.10]
* ATE40_012620: holo-ACP synthase CitX [K05964; EC 2.7.7.61]
* ATE40_012615: triphosphoribosyl-dephospho-CoA synthase CitG [K05966; EC 2.4.2.52]
* ATE40_012610: anion permease [K09477]
* ATE40_006440: two-component system sensor histidine kinase DcuS [K07701; EC 2.7.13.3]
* ATE40_006435: two-component system response regulator DcuR [K07703]
* ATE40_005835: anaerobic C4-dicarboxylate transporter [K07792]
* ATE40_004530: NAD-dependent malic enzyme [K00027; EC 1.1.1.38]
* ATE40_007050: malate permease [K11616]
* ATE40_011105: two-component system sensor histidine kinase NarX [K07673; EC 2.7.13.3]
* ATE40_011110: two-component system response regulator NarL [K07684]
* ATE40_014660: two-component system sensor histidine kinase NarQ [K07674; EC 2.7.13.3]
* ATE40_014665: DNA-binding response regulator [K07685]
* ATE40_011035: nitrate reductase subunit alpha [K00370; EC 1.7.5.1, 1.7.99.-]
* ATE40_011030: nitrate reductase subunit beta [K00371; EC 1.7.5.1, 1.7.99.-]
* ATE40_011020: respiratory nitrate reductase subunit gamma [K00374; EC 1.7.5.1, 1.7.99.-]
* ATE40_011025: nitrate reductase molybdenum cofactor assembly chaperone [K00373]
* ATE40_022475: fumarate reductase (quinol) flavoprotein subunit [K00244; EC 1.3.5.1]
* ATE40_022470: fumarate reductase [K00245; EC 1.3.5.1]
* ATE40_022465: fumarate reductase subunit C [K00246]
* ATE40_022460: fumarate reductase [K00247]
* ATE40_021395: regulatory protein UhpC [K07783]
* ATE40_003325: regulatory protein UhpC [K07783]
* ATE40_021390: two-component system sensor histidine kinase UhpB [K07675; EC 2.7.13.3]
* ATE40_021385: DNA-binding response regulator [K07686]
* ATE40_003330: MASE1 sensor histidine kinase [K20263; EC 2.7.13.3]
* ATE40_003335: DNA-binding response regulator [K20264]
* rcsF (ATE40_016055): colanic acid biosynthesis protein RcsF [K06080]
* ATE40_013515: two-component system sensor histidine kinase/response regulator [K07677; EC 2.7.13.3]
* ATE40_013505: phosphotransferase RcsD [K07676; EC 2.7.13.3]
* rcsA (ATE40_011920): helix-turn-helix transcriptional regulator [K07781]
* ATE40_014695: LuxR family transcriptional regulator [K07781]
* ATE40_013510: DNA-binding response regulator [K07687]
* ATE40_005560: helix-turn-helix transcriptional regulator [K07687]
* ATE40_000510: two-component sensor histidine kinase BarA [K07678; EC 2.7.13.3]
* ATE40_005790: two-component system response regulator UvrY [K07689]
* ATE40_000785: carbon storage regulator [K03563]
* ATE40_003035: histidine kinase [K07679; EC 2.7.13.3]
* ATE40_003040: DNA-binding response regulator [K07688]
* ATE40_008155: class C beta-lactamase [K01467; EC 3.5.2.6]
* ATE40_007105: spore coat protein [K27078]
* ATE40_007100: spore coat protein U [K27078]
* ATE40_007080: spore coat protein [K27078]
* ATE40_007095: spore coat protein U [K27078]
* ATE40_007110: spore coat protein [K27078]
* ATE40_007090: molecular chaperone [K07346]
* ATE40_006555: molecular chaperone [K07346]
* ATE40_007085: hypothetical protein [K07347]
* ATE40_012235: fimbrial assembly protein [K07347]
* ATE40_004325: fimbrial protein [K07347]
* ATE40_005575: usher protein FimD [K07347]
* ATE40_006550: fimbrial protein [K07347]
* ATE40_016225: [protein-PII] uridylyltransferase [K00990; EC 2.7.7.59]
* ATE40_015380: transcriptional regulator [K04751]
* ATE40_020590: two-component system sensor histidine kinase NtrB [K07708; EC 2.7.13.3]
* ATE40_020595: nitrogen regulation protein NR(I) [K07712]
* ATE40_020585: glutamine synthetase [K01915; EC 6.3.1.2]
* ATE40_018545: acetyl-CoA acetyltransferase [K00626; EC 2.3.1.9]
* ATE40_023385: acetyl-CoA acetyltransferase [K00626; EC 2.3.1.9]
* ATE40_021490: C4-dicarboxylate transporter DctA [K11103]
* ATE40_022350: C4-dicarboxylate transporter [K11103]
* ATE40_018190: RNA polymerase factor sigma-54 [K03092]
* ATE40_015400: two-component sensor histidine kinase [K07711; EC 2.7.13.3]
* ATE40_015390: two-component system response regulator GlrR [K07715]
* ATE40_011500: chemotaxis protein-glutamate O-methyltransferase [K00575; EC 2.1.1.80]
* ATE40_004125: chemotaxis protein [K03406]
* ATE40_008615: chemotaxis protein [K05874]
* ATE40_022715: chemotaxis protein [K05874]
* ATE40_011510: methyl-accepting chemotaxis protein II [K05874]
* ATE40_021075: chemotaxis protein [K05875]
* ATE40_022420: chemotaxis protein [K05877]
* ATE40_011505: methyl-accepting protein IV [K05877]
* ATE40_011515: chemotaxis protein CheW [K03408]
* ATE40_011520: chemotaxis protein CheA [K03407; EC 2.7.13.3]
* ATE40_011490: two-component system response regulator [K03413]
* ATE40_011495: chemotaxis response regulator protein-glutamate methylesterase [K03412; EC 3.1.1.61, 3.5.1.44]
* ATE40_013340: histidine kinase [K13040; EC 2.7.13.3]
* ATE40_013345: DNA-binding response regulator [K13041]
* ATE40_013325: tetrathionate reductase subunit A [K08357]
* ATE40_013335: tetrathionate reductase subunit B [K08358]
* ATE40_013330: tetrathionate reductase subunit C [K08359]
* artP (ATE40_002605): arginine transporter ATP-binding subunit [K10004; EC 7.4.2.1]
* ATE40_002610: amino acid ABC transporter permease [K10002]
* ATE40_002615: amino acid ABC transporter permease [K10003]
* ATE40_002620: glutamate/aspartate ABC transporter substrate-binding protein [K10001]
* ATE40_019265: transcriptional regulator Crp [K10914]
* ATE40_019980: enoyl-CoA hydratase [K13816]
* ATE40_017435: glutaminase [K01425; EC 3.5.1.2]
* ATE40_010960: cytochrome D ubiquinol oxidase subunit I [K00425; EC 7.1.1.7]
* ATE40_002925: cytochrome d terminal oxidase subunit 1 [K00425; EC 7.1.1.7]
* ATE40_010965: cytochrome d ubiquinol oxidase subunit II [K00426; EC 7.1.1.7]
* ATE40_002930: cytochrome d ubiquinol oxidase subunit II [K00426; EC 7.1.1.7]
* ATE40_002935: cyd operon protein YbgT [K00424; EC 7.1.1.7]
* ATE40_017725: outer membrane channel protein TolC [K12340]
* ATE40_011080: polysaccharide export protein Wza [K01991]
* ATE40_004610: polysaccharide export protein Wza [K01991]
* ATE40_011075: tyrosine-protein kinase [K16692; EC 2.7.10.3]
* ATE40_004615: tyrosine-protein kinase [K16692; EC 2.7.10.3]
* ATE40_021540: UDP-N-acetylglucosamine 2-epimerase [K01791; EC 5.1.3.14]
* wecC (ATE40_021545): UDP-N-acetyl-D-mannosamine dehydrogenase [K02472; EC 1.1.1.336]
* ATE40_008320: RNA polymerase subunit sigma-24 [K23514]
* ATE40_008315: iron dicitrate transport regulator FecR [K07165]
* ATE40_001615: iron dicitrate transport regulator FecR [K07165]
* ATE40_011440: flagellar biosynthesis anti-sigma factor FlgM [K02398]

Compounds on the reference map, across all species:
Oxygen; Orthophosphate; L-Glutamate; D-Glucose; Manganese; Oxaloacetate; Zinc cation; Succinate; L-Aspartate; L-Glutamine; Copper; Nitrite; D-Glucose 6-phosphate; Fumarate; (S)-Malate; Citrate; Acetoacetate; CO; Potassium cation; Nitrate; Hydrogen; Nickel; Magnesium cation; Ubiquinone; Nitric oxide; L-Noradrenaline; Nitrogen; L-Adrenaline; Menaquinone; L-Fucose; Trimethylamine N-oxide; Bacitracin; Tetrathionate; (3R)-3-Hydroxydodecanoyl-[acyl-carrier protein]; 2-Demethylmenaquinone; Fe-enterobactin; Vancomycin; Lead; Polymyxin B; N-(3-(S)-Hydroxybutyryl)homoserine lactone; 3-Hydroxy-palmitic acid methyl ester; Ramoplanin A2; Colistin sulfate; Fe3+; AI-2; 3',5'-Cyclic diGMP; CAI-1; 12-Methyltetradecanoic acid; cis-11-Methyl-2-dodecenoic acid; AIP-1; CSP; AIP-2; AIP-3; AIP-4; AgrD1 peptide

Related pathways:
* Oxidative phosphorylation; Peptidoglycan biosynthesis; Nitrogen metabolism; Bacterial chemotaxis; Flagellar assembly; Bacterial secretion system
